Vesicle trafficking > post-Golgi trafficking > vesicle tethering > Golgin-mediated tethering > golgin (GC1)
Triticum dicoccoides, MapMan bin assignment (PLAZA 5.0)

Identifier: 22.3.4.10.3
Parent bin: Vesicle trafficking > post-Golgi trafficking > vesicle tethering > Golgin-mediated tethering

Genes assigned to this bin (1):
- LOC119276830 (golgin-84-like)
